Pathway: D-Amino acid metabolism - Pantoea sp. At-9b
KEGG pathway pao00470
Organism: Pantoea sp. At-9b (Prokaryotes > Bacteria > Enterobacteria > Pantoea)
The steps and any description are KEGG's general ones. This genome's genes are matched to them by orthology.
Class: Metabolism > Metabolism of other amino acids

[Hydroxyproline degradation, trans-4-hydroxy-L-proline => 2-oxoglutarate (module M00948, partly present)]
1) Hydroxyproline <=> cis-4-Hydroxy-D-proline. Reaction R03296. No gene is listed for this step.
2) cis-4-Hydroxy-D-proline => 1-Pyrroline-4-hydroxy-2-carboxylate. cis-4-Hydroxy-D-proline + Acceptor <=> 1-Pyrroline-4-hydroxy-2-carboxylate + Reduced acceptor (R11428, EC 1.5.99.-). Catalysed by D-hydroxyproline dehydrogenase subunit gamma: Pat9b_4412.
3) 1-Pyrroline-4-hydroxy-2-carboxylate => 2,5-Dioxopentanoate. 1-Pyrroline-4-hydroxy-2-carboxylate + H2O <=> 2,5-Dioxopentanoate + Ammonia (R02280, EC 3.5.4.22). Catalysed by 1-pyrroline-4-hydroxy-2-carboxylate deaminase: Pat9b_4267.
4) 2,5-Dioxopentanoate => 2-Oxoglutarate. 2,5-Dioxopentanoate + NADP+ + H2O <=> 2-Oxoglutarate + NADPH + H+ (R00264, EC 1.2.1.26). Catalysed by 2,5-dioxopentanoate dehydrogenase: Pat9b_4275.

[Further reactions]
D-Ornithine <=> 5-Amino-2-oxopentanoic acid. D-Ornithine + 2-Oxo acid <=> 5-Amino-2-oxopentanoic acid + D-Amino acid (R02459, EC 2.6.1.21). Catalysed by D-alanine transaminase: Pat9b_4334.
D-Arginine <=> 5-Guanidino-2-oxopentanoate. D-Arginine + 2-Oxo acid <=> 5-Guanidino-2-oxopentanoate + D-Amino acid (R02924, EC 2.6.1.21). Catalysed by D-alanine transaminase: Pat9b_4334.
L-Arginine <=> D-Arginine (R00567, EC 5.1.1.10). Catalysed by amino-acid racemase: Pat9b_5153.
L-Alanine <=> D-Alanine (R00401, EC 5.1.1.1). Catalysed by alanine racemase: Pat9b_2211.
D-Alanine <=> Pyruvate. D-Alanine + 2-Oxoglutarate <=> Pyruvate + D-Glutamate (R01148, EC 2.6.1.21). Catalysed by D-alanine transaminase: Pat9b_4334.
D-Alanine => D-Alanyl-D-alanine. ATP + 2 D-Alanine <=> ADP + Orthophosphate + D-Alanyl-D-alanine (R01150, EC 6.3.2.4). Catalysed by D-alanine-D-alanine ligase: Pat9b_0666, Pat9b_3469.
D-Alanine <=> Pyruvate. D-Amino acid + Pyruvate <=> 2-Oxo acid + D-Alanine (R01344, EC 2.6.1.21). Catalysed by D-alanine transaminase: Pat9b_4334.
L-Glutamine <=> D-Glutamine (R00579, EC 5.1.1.10). Catalysed by amino-acid racemase: Pat9b_5153.
D-Glutamine => D-Glutamate. D-Glutamine + H2O <=> D-Glutamate + Ammonia (R01579, EC 3.5.1.2). Catalysed by glutaminase: Pat9b_5237.
D-Glutamate => UDP-N-acetylmuramoyl-L-alanyl-D-glutamate. ATP + UDP-N-acetylmuramoyl-L-alanine + D-Glutamate <=> ADP + Orthophosphate + UDP-N-acetylmuramoyl-L-alanyl-D-glutamate (R02783, EC 6.3.2.9). Catalysed by UDP-N-acetylmuramoylalanine--D-glutamate ligase: Pat9b_0662.
D-Glutamate => N-Acetyl-D-glutamate. D-Glutamate + Acetyl-CoA <=> N-Acetyl-D-glutamate + CoA (R13096, EC 2.3.1.-). Catalysed by D-glutamate N-acetyltransferase: Pat9b_3819.
N-Acetyl-D-glutamate <=> N-Acetyl-L-glutamate (R13097, EC 5.1.1.25). Catalysed by L-Ala-D/L-Glu epimerase / N-acetyl-D-glutamate racemase: Pat9b_2038, Pat9b_3818.
L-Glutamate <=> D-Glutamate (R00260, EC 5.1.1.3). Catalysed by glutamate racemase: Pat9b_3844.
L-Serine <=> D-Serine (R00589, EC 5.1.1.10). Catalysed by amino-acid racemase: Pat9b_5153.
L-Ornithine <=> D-Ornithine (R00672, EC 5.1.1.10). Catalysed by amino-acid racemase: Pat9b_5153.
D-Phenylalanine => Phenylpyruvate. D-Phenylalanine + H2O + Quinone <=> Phenylpyruvate + Ammonia + Hydroquinone (R01374, EC 1.4.5.1). Catalysed by D-amino-acid dehydrogenase: Pat9b_2212.
D-Phenylalanine <=> Phenylpyruvate. D-Phenylalanine + 2-Oxoglutarate <=> Phenylpyruvate + D-Glutamate (R01582, EC 2.6.1.21). Catalysed by D-alanine transaminase: Pat9b_4334.
L-Cysteine <=> D-Cysteine (R00903, EC 5.1.1.10). Catalysed by amino-acid racemase: Pat9b_5153.
D-Cysteine => Pyruvate. D-Cysteine + H2O <=> Hydrogen sulfide + Ammonia + Pyruvate (R01874, EC 4.4.1.15). Catalysed by D-cysteine desulfhydrase: Pat9b_2367.
L-Proline <=> D-Proline (R01255, EC 5.1.1.4). Catalysed by proline racemase: Pat9b_4269.
LL-2,6-Diaminoheptanedioate <=> meso-2,6-Diaminoheptanedioate (R02735, EC 5.1.1.7). Catalysed by diaminopimelate epimerase: Pat9b_0159.
meso-2,6-Diaminoheptanedioate => L-Lysine. meso-2,6-Diaminoheptanedioate <=> L-Lysine + CO2 (R00451, EC 4.1.1.20). Catalysed by diaminopimelate decarboxylase: Pat9b_3160.
L-Lysine <=> D-Lysine (R00460, EC 5.1.1.10). Catalysed by amino-acid racemase: Pat9b_5153.
D-Lysine => 6-Amino-2-oxohexanoate. D-Lysine + 2-Oxo acid <=> 6-Amino-2-oxohexanoate + D-Amino acid (R02851, EC 2.6.1.21). Catalysed by D-alanine transaminase: Pat9b_4334.

[Compounds on the reference map, across all species]
Pyruvate; L-Glutamate; 2-Oxoglutarate; Oxaloacetate; Glycine; L-Alanine; L-Lysine; L-Aspartate; L-Arginine; L-Glutamine; L-Serine; L-Methionine; L-Ornithine; L-Phenylalanine; Acetaldehyde; L-Cysteine; D-Alanine; Putrescine; L-Histidine; L-Proline; Phenylpyruvate; L-Threonine; D-Glutamate; D-Aspartate; 5-Aminopentanoate; 2,5-Dioxopentanoate; D-Ornithine; N-Acetyl-L-glutamate; LL-2,6-Diaminoheptanedioate; meso-2,6-Diaminoheptanedioate; UDP-N-acetylmuramoyl-L-alanyl-D-glutamate; D-Lysine; D-Serine; D-Proline; D-Arginine; D-Cysteine; D-Glutamine; D-Threonine; D-Methionine; D-Alanyl-D-alanine; 5-Amino-2-oxopentanoic acid; Hydroxyproline; 4-Methylthio-2-oxobutanoic acid; Bacitracin; Cadaverine; D-Lombricine; 5-Oxo-D-proline; D-Phenylalanine; N-Phospho-D-lombricine; 6-Amino-2-oxohexanoate; 2-Amino-4-oxopentanoic acid; cis-4-Hydroxy-D-proline; 1-Pyrroline-2-carboxylate; 5-Guanidino-2-oxopentanoate; 5-D-Glutamyl-D-glutamyl-peptide; (2R,4S)-2,4-Diaminopentanoate; O-D-Alanyl-poly(ribitol phosphate); 1-Pyrroline-4-hydroxy-2-carboxylate; D-Alanyl-alanyl-poly(glycerolphosphate); (2R,5S)-2,5-Diaminohexanoate; N-Acetyl-D-phenylalanine; 2-Amino-5-oxohexanoate; Linatine; 2-Oxo-4-hydroxy-5-aminovalerate; Pyrrole-2-carboxylate; D-Histidine; Staphylopine; (2S)-2-Amino-4-{[(1R)-1-carboxy-2-(1H-imidazol-4-yl)ethyl]amino}butanoate; N-Acetyl-D-glutamate

[Related pathways]
Glycolysis / Gluconeogenesis; Citrate cycle (TCA cycle); Alanine, aspartate and glutamate metabolism; Glycine, serine and threonine metabolism; Cysteine and methionine metabolism; Lysine biosynthesis; Lysine degradation; Arginine and proline metabolism; Histidine metabolism; Phenylalanine metabolism; Peptidoglycan biosynthesis; Pyruvate metabolism
